A KEGG organism pathway
Organism: Solidesulfovibrio sp. DCME (Prokaryotes > Bacteria > Thermodesulfobacteriota > Solidesulfovibrio)
Genes are placed on KEGG's reference pathway by orthology. The organism may not use every step.
Only part of this genome's gene assignments is listed here.

Reaction sequence 1:
(1) beta-D-Glucose 6-phosphate => D-Glucono-1,5-lactone 6-phosphate. beta-D-Glucose 6-phosphate + NADP+ <=> D-Glucono-1,5-lactone 6-phosphate + NADPH + H+ (R02736, EC 1.1.1.363, 1.1.1.49). Catalysed by glucose-6-phosphate 1-dehydrogenase: zwf (ACP59X_19660). Alternatively: beta-D-Glucose 6-phosphate + NAD+ <=> D-Glucono-1,5-lactone 6-phosphate + NADH + H+ (R10907, EC 1.1.1.363). Catalysed by glucose-6-phosphate 1-dehydrogenase: zwf.
(2) D-Glucono-1,5-lactone 6-phosphate => 6-Phospho-D-gluconate. D-Glucono-1,5-lactone 6-phosphate + H2O <=> 6-Phospho-D-gluconate (R02035, EC 3.1.1.31). Catalysed by 6-phosphogluconolactonase: pgl (ACP59X_19665).
(3) 6-Phospho-D-gluconate => D-Ribulose 5-phosphate. 6-Phospho-D-gluconate + NADP+ <=> D-Ribulose 5-phosphate + CO2 + NADPH + H+ (R01528, EC 1.1.1.44). Catalysed by 6-phosphogluconate dehydrogenase: gnd (ACP59X_19655). Alternatively: 6-Phospho-D-gluconate + NAD+ <=> D-Ribulose 5-phosphate + CO2 + NADH + H+ (R10221, EC 1.1.1.343). Catalysed by 6-phosphogluconate dehydrogenase: gnd.

Reaction sequence 2 (genes listed for only part of it):
(1) beta-D-Glucose 6-phosphate => D-Glucono-1,5-lactone 6-phosphate. Reaction R02736 (zwf), as in step 1 of reaction sequence 1. Alternatively: Reaction R10907 (zwf), as in step 1 of reaction sequence 1.
(2) D-Glucono-1,5-lactone 6-phosphate => 6-Phospho-D-gluconate. Reaction R02035 (pgl), as in step 2 of reaction sequence 1.
(3) 6-Phospho-D-gluconate => D-Ribulose 5-phosphate. Reaction R01528 (gnd), as in step 3 of reaction sequence 1. Alternatively: Reaction R10221 (gnd), as in step 3 of reaction sequence 1.
(4) D-Ribulose 5-phosphate <=> D-Xylulose 5-phosphate. Reaction R01529.
(5) From the product of step 3: D-Ribulose 5-phosphate <=> D-Ribose 5-phosphate. D-Ribose 5-phosphate <=> D-Ribulose 5-phosphate (R01056, EC 5.3.1.6). Catalysed by ribose 5-phosphate isomerase A: rpiA (ACP59X_22865); ribose 5-phosphate isomerase B: rpiB (ACP59X_08570).
(6) D-Ribose 5-phosphate + D-Xylulose 5-phosphate <=> Sedoheptulose 7-phosphate + D-Glyceraldehyde 3-phosphate. Reaction R01641.
(7) Sedoheptulose 7-phosphate + D-Glyceraldehyde 3-phosphate <=> D-Erythrose 4-phosphate + D-Fructose 6-phosphate. Reaction R08575.
(8) D-Erythrose 4-phosphate + D-Xylulose 5-phosphate <=> D-Fructose 6-phosphate + D-Glyceraldehyde 3-phosphate. Reaction R01067.
(9) D-Fructose 6-phosphate <=> alpha-D-Glucose 6-phosphate. alpha-D-Glucose 6-phosphate <=> D-Fructose 6-phosphate (R13199, EC 5.3.1.9). Catalysed by glucose-6-phosphate isomerase: pgi (ACP59X_14225).
(10) alpha-D-Glucose 6-phosphate <=> beta-D-Glucose 6-phosphate (R02739, EC 5.3.1.9). Catalysed by glucose-6-phosphate isomerase: pgi.

Further reactions:
D-Fructose 1,6-bisphosphate <=> D-Glyceraldehyde 3-phosphate. D-Fructose 1,6-bisphosphate <=> Glycerone phosphate + D-Glyceraldehyde 3-phosphate (R01068, EC 4.1.2.13). Catalysed by fructose-bisphosphate aldolase / 2-amino-3,7-dideoxy-D-threo-hept-6-ulosonate synthase: ACP59X_21615.
D-Fructose 1,6-bisphosphate => D-Fructose 6-phosphate. D-Fructose 1,6-bisphosphate + H2O <=> D-Fructose 6-phosphate + Orthophosphate (R00762, EC 3.1.3.11). Catalysed by fructose-1,6-bisphosphatase II: glpX (ACP59X_08560); fructose-1,6-bisphosphatase I: fbp (ACP59X_12605).
alpha-D-Glucose 6-phosphate <=> beta-D-Fructose 6-phosphate (R02740, EC 5.3.1.9). Catalysed by glucose-6-phosphate isomerase: pgi.
alpha-D-Ribose 1-phosphate <=> D-Ribose 5-phosphate (R01057, EC 5.4.2.2). Catalysed by phosphoglucomutase: pgm (ACP59X_11505).

The pathway described above: Pentose phosphate pathway - Solidesulfovibrio sp. DCME
KEGG pathway soli00030
Class: Metabolism > Carbohydrate metabolism

The pentose phosphate pathway is a process of glucose turnover that produces NADPH as reducing equivalents and pentoses as essential parts of nucleotides. There are two different phases in the pathway. One is irreversible oxidative phase in which glucose-6P is converted to ribulose-5P by oxidative decarboxylation, and NADPH is generated. The other is reversible non-oxidative phase in which phosphorylated sugars are interconverted to generate xylulose-5P, ribulose-5P, and ribose-5P. Phosphoribosyl pyrophosphate (PRPP) formed from ribose-5P is an activated compound used in the biosynthesis of histidine and purine/pyrimidine nucleotides. This pathway map also shows the Entner-Doudoroff pathway where 6-P-gluconate is dehydrated and then cleaved into pyruvate and glyceraldehyde-3P.

Modules complete in this genome:
Pentose phosphate pathway, oxidative phase, glucose-6P => ribulose-5P (M00006)
Pentose phosphate pathway, non-oxidative phase, fructose-6P => ribose-5P (M00007)
